Pathway: C5-Branched dibasic acid metabolism - Actinidia eriantha (wild kiwifruit)
KEGG pathway aew00660
Organism: Actinidia eriantha (wild kiwifruit) (Eukaryotes > Plants > Eudicots > Actinidiaceae)
Projected from a reference pathway through KEGG orthologs, so not all of it need apply to this organism.
Class: Metabolism > Carbohydrate metabolism

Isoleucine biosynthesis, pyruvate => 2-oxobutanoate (module M00535, partly present):
Step 1: Pyruvate => (R)-2-Methylmalate. Reaction R07399. No gene is listed for this step.
Step 2: (R)-2-Methylmalate <=> 2-Methylmaleate. (R)-2-Methylmalate <=> 2-Methylmaleate + H2O (R03896, EC 4.2.1.35). Catalysed by 3-isopropylmalate/(R)-2-methylmalate dehydratase large subunit: IIL1 (130765909); 3-isopropylmalate/(R)-2-methylmalate dehydratase small subunit: 130765863, 130795553.
Step 3: 2-Methylmaleate <=> D-erythro-3-Methylmalate. 2-Methylmaleate + H2O <=> D-erythro-3-Methylmalate (R03898, EC 4.2.1.35). Catalysed by 3-isopropylmalate/(R)-2-methylmalate dehydratase large subunit: IIL1; 3-isopropylmalate/(R)-2-methylmalate dehydratase small subunit: 130765863, 130795553.
Step 4: D-erythro-3-Methylmalate <=> 2-Oxobutanoate. 2-Oxobutanoate + CO2 + NADH + H+ <=> D-erythro-3-Methylmalate + NAD+ (R00994, EC 1.1.1.85). Catalysed by 3-isopropylmalate dehydrogenase: 130755221, 130761260.

Further reactions:
- Pyruvate => (S)-2-Acetolactate. (S)-2-Acetolactate + CO2 <=> 2 Pyruvate (R00226, EC 2.2.1.6). Catalysed by acetolactate synthase I/II/III large subunit: 130750645, 130767941; acetolactate synthase I/III small subunit: 130764068, 130777096.
